# Exopolysaccharide biosynthesis - Pseudomonas xanthosomatis
KEGG pathway pxa00543
Organism: Pseudomonas xanthosomatis (Prokaryotes > Bacteria > other Gammaproteobacteria > Pseudomonas)
Projected from a reference pathway through KEGG orthologs, so not all of it need apply to this organism.
Class: Metabolism > Glycan biosynthesis and metabolism

[Genes]
- KSS93_07785: glycosyltransferase family 2 protein [K19290; EC 2.4.1.33]
- KSS93_07780: alginate biosynthesis protein Alg44 [K19291; EC 2.4.1.33]
- KSS93_07750: MBOAT family protein [K19294]
- KSS93_01245: MBOAT family protein [K19294]
- KSS93_01240: cell division protein FtsQ [K19295]
- KSS93_07745: alginate O-acetyltransferase [K19295]
- KSS93_07740: alginate O-acetyltransferase AlgF [K19296]
- KSS93_07760: alginate O-acetyltransferase [K19293]
- KSS93_11810: glycosyltransferase family 4 protein [K21001]
- KSS93_08350: glycosyltransferase [K11936; EC 2.4.1.-]
- KSS93_16460: serine acetyltransferase [K00640; EC 2.3.1.30]
- cysE (KSS93_24890): serine O-acetyltransferase [K00640; EC 2.3.1.30]
- KSS93_03205: serine acetyltransferase [K00640; EC 2.3.1.30]
